Selenocysteinyl-tRNA(Sec) biosynthesis in Alligator mississippiensis

Class: Aminoacyl-tRNA biosynthesis. Proteins placed by automatic annotation (unreviewed entries).

Sub-pathway: selenocysteinyl-tRNA(Sec) from L-seryl-tRNA(Sec) (archaeal/eukaryal route)
Step 2 of 2: O-phospho-L-seryl-tRNA(Sec):L-selenocysteinyl-tRNA synthase (EC 2.9.1.2). Genes: SEPSECS (Y1Q_0021469, A0A151P9Q7)
  O-phospho-L-seryl-tRNA(Sec) + selenophosphate + H2O = L-selenocysteinyl-tRNA(Sec) + 2 phosphate [RHEA:25041]
